Pathway: Ubiquinone and other terpenoid-quinone biosynthesis - Nostoc piscinale
KEGG pathway npz00130
Organism: Nostoc piscinale (Prokaryotes > Bacteria > Cyanobacteriota > Nostoc)
The steps and any description are KEGG's general ones. This genome's genes are matched to them by orthology.
Class: Metabolism > Metabolism of cofactors and vitamins

Ubiquinone (UQ), also called coenzyme Q, and plastoquinone (PQ) are electron carriers in oxidative phosphorylation and photosynthesis, respectively. The quinoid nucleus of ubiquinone is derived from the shikimate pathway; 4-hydroxybenzoate is directly formed from chorismate in bacteria, while it can be formed from either chorismate or tyrosine in yeast. The following biosynthesis of terpenoid moiety involves reactions of prenylation, decarboxylation, and three hydroxylations alternating with three methylations. The order of these reactions are somewhat different between bacteria and yeast. Phylloquinone (vitamin K1), menaquinone (vitamin K2), and tocopherol (vitamin E) are fat-soluble vitamins. Phylloquinone is a compound present in all photosynthetic plants serving as a cofactor for photosystem I-mediated electron transport. Menaquinone is an obligatory component of the electron-transfer pathway in bacteria.

## Tocopherol/tocotorienol biosynthesis, homogentisate + phytyl/geranylgeranyl-PP => tocopherol/tocotorienol (module M00112, partly present)
1) Phytyl diphosphate + Homogentisate => 2-Methyl-6-phytylquinol. Phytyl diphosphate + Homogentisate <=> 2-Methyl-6-phytylquinol + Diphosphate + CO2 (R07500, EC 2.5.1.115). Catalysed by homogentisate phytyltransferase / homogentisate geranylgeranyltransferase: ubiA (ACX27_07120).
2) 2-Methyl-6-phytylquinol => 2,3-Dimethyl-5-phytylquinol. Reaction R07501. No gene is listed for this step.
3) 2,3-Dimethyl-5-phytylquinol <=> gamma-Tocopherol (R07502, EC 5.5.1.24). Catalysed by tocopherol cyclase: ACX27_26200.
4) gamma-Tocopherol => alpha-Tocopherol. S-Adenosyl-L-methionine + gamma-Tocopherol <=> S-Adenosyl-L-homocysteine + alpha-Tocopherol (R07236, EC 2.1.1.95). Catalysed by tocopherol O-methyltransferase: ACX27_23190.
5) From the product of step 1: 2-Methyl-6-phytylquinol <=> delta-Tocopherol (R07503, EC 5.5.1.24). Catalysed by tocopherol cyclase: ACX27_26200.
6) delta-Tocopherol => beta-Tocopherol. delta-Tocopherol + S-Adenosyl-L-methionine <=> beta-Tocopherol + S-Adenosyl-L-homocysteine (R07504, EC 2.1.1.95). Catalysed by tocopherol O-methyltransferase: ACX27_23190.
7) From the substrate of step 1: Geranylgeranyl diphosphate + Homogentisate => 6-Geranylgeranyl-2-methylbenzene-1,4-diol. Geranylgeranyl diphosphate + Homogentisate <=> Diphosphate + 6-Geranylgeranyl-2-methylbenzene-1,4-diol + CO2 (R10708, EC 2.5.1.116). Catalysed by homogentisate phytyltransferase / homogentisate geranylgeranyltransferase: ubiA.
8) 6-Geranylgeranyl-2-methylbenzene-1,4-diol => 6-Geranylgeranyl-2,3-dimethylbenzene-1,4-diol. Reaction R10710. No gene is listed for this step.
9) 6-Geranylgeranyl-2,3-dimethylbenzene-1,4-diol => gamma-Tocotrienol. gamma-Tocotrienol <=> 6-Geranylgeranyl-2,3-dimethylbenzene-1,4-diol (R10624, EC 5.5.1.24). Catalysed by tocopherol cyclase: ACX27_26200.
10) gamma-Tocotrienol => alpha-Tocotrienol. S-Adenosyl-L-methionine + gamma-Tocotrienol <=> S-Adenosyl-L-homocysteine + alpha-Tocotrienol (R10491, EC 2.1.1.95). Catalysed by tocopherol O-methyltransferase: ACX27_23190.
11) From the product of step 7: 6-Geranylgeranyl-2-methylbenzene-1,4-diol => delta-Tocotrienol. delta-Tocotrienol <=> 6-Geranylgeranyl-2-methylbenzene-1,4-diol (R10623, EC 5.5.1.24). Catalysed by tocopherol cyclase: ACX27_26200.
12) delta-Tocotrienol => beta-Tocotrienol. S-Adenosyl-L-methionine + delta-Tocotrienol <=> S-Adenosyl-L-homocysteine + beta-Tocotrienol (R10492, EC 2.1.1.95). Catalysed by tocopherol O-methyltransferase: ACX27_23190.

## Phylloquinone biosynthesis, chorismate (+ phytyl-PP) => phylloquinol (module M00932, partly present)
1) Chorismate <=> Isochorismate (R01717, EC 5.4.4.2). Catalysed by menaquinone-specific isochorismate synthase: ACX27_01160.
2) Isochorismate => 2-Succinyl-5-enolpyruvyl-6-hydroxy-3-cyclohexene-1-carboxylate. Isochorismate + 2-Oxoglutarate <=> 2-Succinyl-5-enolpyruvyl-6-hydroxy-3-cyclohexene-1-carboxylate + CO2 (R08165, EC 2.2.1.9). Catalysed by 2-succinyl-5-enolpyruvyl-6-hydroxy-3-cyclohexene-1-carboxylate synthase: ACX27_08060.
3) 2-Succinyl-5-enolpyruvyl-6-hydroxy-3-cyclohexene-1-carboxylate => (1R,6R)-6-Hydroxy-2-succinylcyclohexa-2,4-diene-1-carboxylate. 2-Succinyl-5-enolpyruvyl-6-hydroxy-3-cyclohexene-1-carboxylate <=> (1R,6R)-6-Hydroxy-2-succinylcyclohexa-2,4-diene-1-carboxylate + Pyruvate (R08166, EC 4.2.99.20). Catalysed by 2-succinyl-6-hydroxy-2,4-cyclohexadiene-1-carboxylate synthase: ACX27_09645.
4) (1R,6R)-6-Hydroxy-2-succinylcyclohexa-2,4-diene-1-carboxylate => 2-Succinylbenzoate. 2-Succinylbenzoate + H2O <=> (1R,6R)-6-Hydroxy-2-succinylcyclohexa-2,4-diene-1-carboxylate (R04031, EC 4.2.1.113). Catalysed by o-succinylbenzoate synthase: ACX27_01170.
5) 2-Succinylbenzoate => 2-Succinylbenzoyl-CoA. ATP + 2-Succinylbenzoate + CoA <=> AMP + Diphosphate + 2-Succinylbenzoyl-CoA (R04030, EC 6.2.1.26). Catalysed by o-succinylbenzoate---CoA ligase: ACX27_01175.
6) 2-Succinylbenzoyl-CoA <=> 1,4-Dihydroxy-2-naphthoyl-CoA. Reaction R07263. No gene is listed for this step.
7) 1,4-Dihydroxy-2-naphthoyl-CoA => 1,4-Dihydroxy-2-naphthoate. Reaction R07262. No gene is listed for this step.
8) 1,4-Dihydroxy-2-naphthoate => 2-Carboxy-1,4-naphthoquinone. Reaction R12254. No gene is listed for this step.
9) 2-Carboxy-1,4-naphthoquinone + Phytyl diphosphate => 2-Phytyl-1,4-naphthoquinone. Phytyl diphosphate + 2-Carboxy-1,4-naphthoquinone <=> 2-Phytyl-1,4-naphthoquinone + Diphosphate + CO2 (R12255, EC 2.5.1.130). Catalysed by 2-carboxy-1,4-naphthoquinone phytyltransferase: ACX27_01165.
10) 2-Phytyl-1,4-naphthoquinone => Demethylphylloquinol. 2-Phytyl-1,4-naphthoquinone + NADPH + H+ <=> Demethylphylloquinol + NADP+ (R11061, EC 1.6.5.12). Catalysed by demethylphylloquinone reductase: ACX27_21560.
11) Demethylphylloquinol => Phylloquinol. Demethylphylloquinol + S-Adenosyl-L-methionine <=> Phylloquinol + S-Adenosyl-L-homocysteine (R04994, EC 2.1.1.329). Catalysed by demethylphylloquinol methyltransferase: ACX27_10055.

## Further reactions
- 4-Hydroxybenzoate + all-trans-Polyprenyl diphosphate => 4-Hydroxy-3-polyprenylbenzoate. all-trans-Polyprenyl diphosphate + 4-Hydroxybenzoate <=> 4-Hydroxy-3-polyprenylbenzoate + Diphosphate (R05000, EC 2.5.1.39). Catalysed by 4-hydroxybenzoate polyprenyltransferase: ubiA (ACX27_27790).
- Chorismate <=> 4-Hydroxybenzoate. 4-Hydroxybenzoate + Pyruvate <=> Chorismate (R01302, EC 4.1.3.40). Catalysed by chorismate lyase: ACX27_30270.
- 4-Hydroxy-3-polyprenylbenzoate => 2-Polyprenylphenol. 2-Polyprenylphenol + CO2 <=> 4-Hydroxy-3-polyprenylbenzoate (R04985, EC 4.1.1.98). Catalysed by 4-hydroxy-3-polyprenylbenzoate decarboxylase: ACX27_06310; flavin prenyltransferase: ACX27_18660.
- 2-Polyprenyl-6-methoxyphenol => 2-Methoxy-6-all-trans-polyprenyl-1,4-benzoquinol. 2-Polyprenyl-6-methoxyphenol + Oxygen <=> 2-Methoxy-6-all-trans-polyprenyl-1,4-benzoquinol + H2O (R12658, EC 1.14.13.-). Catalysed by 2-octaprenyl-6-methoxyphenol hydroxylase: ACX27_28065.
- 3-(4-Hydroxyphenyl)pyruvate => Homogentisate. 3-(4-Hydroxyphenyl)pyruvate + Oxygen <=> Homogentisate + CO2 (R02521, EC 1.13.11.27). Catalysed by 4-hydroxyphenylpyruvate dioxygenase: ACX27_07570.
- 2-Polyprenyl-6-methoxyphenol + Oxygen <=> 2-Polyprenyl-6-methoxy-1,4-benzoquinone + H2O (R08773, EC 1.14.13.-). Catalysed by 2-octaprenyl-6-methoxyphenol hydroxylase: ACX27_28065.

## Compounds on the reference map, across all species
L-Tyrosine; 4-Hydroxybenzoate; p-Coumaroyl-CoA; Chorismate; Geranyl diphosphate; Geranylgeranyl diphosphate; Ubiquinol; trans-Cinnamate; Homogentisate; 4-Coumarate; Menaquinone; Isochorismate; 3-(4-Hydroxyphenyl)pyruvate; Phylloquinone; alpha-Tocopherol; gamma-Tocopherol; 2-Succinylbenzoate; 4-Hydroxybenzoyl-CoA; 2-Succinylbenzoyl-CoA; Phylloquinol; 1,4-Dihydroxy-2-naphthoate; (R)-3-(4-Hydroxyphenyl)lactate; 4-(beta-D-Glucosyloxy)benzoate; all-trans-Nonaprenyl diphosphate; Phytyl diphosphate; 2-Polyprenylphenol; (1R,6R)-6-Hydroxy-2-succinylcyclohexa-2,4-diene-1-carboxylate; Menaquinol; all-trans-Polyprenyl diphosphate; 4-Hydroxy-3-polyprenylbenzoate; Vitamin K1 epoxide; Spirodilactone; Geranylhydroquinone; 2-Phytyl-1,4-naphthoquinone; delta-Tocopherol; beta-Tocopherol; alpha-Tocotrienol; beta-Tocotrienol; gamma-Tocotrienol; delta-Tocotrienol; 1,4-Dihydroxy-2-naphthoyl-CoA; 2-Methyl-6-phytylquinol; 2,3-Dimethyl-5-phytylquinol; 2-Succinyl-5-enolpyruvyl-6-hydroxy-3-cyclohexene-1-carboxylate; Plastoquinol-9; Futalosine; Dehypoxanthine futalosine; Cyclic dehypoxanthine futalosine; 1,4-Dihydroxy-6-naphthoate; Shikonin; 2-Polyprenyl-6-hydroxyphenol; 2-Polyprenyl-6-methoxyphenol; 3,4-Dihydroxy-5-polyprenylbenzoate; 3-Methoxy-4-hydroxy-5-polyprenylbenzoate; 2-Methyl-6-solanyl-1,4-benzoquinol; Geranyl-hydroxybenzoate; 3''-Hydroxy-geranylhydroquinone; Deoxyshikonin; Dihydroechinofuran; Dihydroshikonofuran; Demethylmenaquinol; 2-Methoxy-6-all-trans-polyprenyl-1,4-benzoquinol; 5-Methoxy-2-methyl-3-(all-trans-polyprenyl)benzene-1,4-diol; 2,3-Epoxymenaquinone; 6-Geranylgeranyl-2-methylbenzene-1,4-diol; 6-Geranylgeranyl-2,3-dimethylbenzene-1,4-diol; 3-[(1-Carboxyvinyl)oxy]benzoate; 6-Amino-6-deoxyfutalosine; Demethylphylloquinol; 3-Demethylubiquinol; 2-Carboxy-1,4-naphthoquinone

## Related pathways
- Oxidative phosphorylation; Phenylalanine, tyrosine and tryptophan biosynthesis; Terpenoid backbone biosynthesis
